A KEGG organism pathway
Organism: Capnocytophaga sp. H4358 (Prokaryotes > Bacteria > Bacteroidota > Capnocytophaga)
The steps and any description are KEGG's general ones. This genome's genes are matched to them by orthology.

[Reaction sequence 1 (genes listed for only part of it)]
(1) D-Galactose <=> alpha-D-Galactose (R10619, EC 5.1.3.3). Catalysed by aldose 1-epimerase: CGC49_00700.
(2) alpha-D-Galactose => alpha-D-Galactose 1-phosphate. ATP + alpha-D-Galactose <=> ADP + alpha-D-Galactose 1-phosphate (R01092, EC 2.7.1.6). Catalysed by galactokinase: CGC49_01525.
(3) alpha-D-Galactose 1-phosphate + UDP-glucose <=> UDP-alpha-D-galactose + D-Glucose 1-phosphate. Reaction R00955. No gene is listed for this step.
(4) UDP-alpha-D-galactose <=> UDP-glucose. UDP-glucose <=> UDP-alpha-D-galactose (R00291, EC 5.1.3.2). Catalysed by UDP-glucose 4-epimerase: CGC49_04000, galE (CGC49_05175).

[Further reactions]
* D-Tagatose 6-phosphate <=> D-Tagatose 1,6-bisphosphate. D-Tagatose 6-phosphate + ATP <=> D-Tagatose 1,6-bisphosphate + ADP (R03236, EC 2.7.1.11). Catalysed by 6-phosphofructokinase 1: pfkA (CGC49_00800).
* D-Tagatose 6-phosphate <=> D-Tagatose 1,6-bisphosphate. CTP + D-Tagatose 6-phosphate <=> CDP + D-Tagatose 1,6-bisphosphate (R03237, EC 2.7.1.11). Catalysed by 6-phosphofructokinase 1: pfkA.
* D-Tagatose 6-phosphate <=> D-Tagatose 1,6-bisphosphate. UTP + D-Tagatose 6-phosphate <=> UDP + D-Tagatose 1,6-bisphosphate (R03238, EC 2.7.1.11). Catalysed by 6-phosphofructokinase 1: pfkA.
* D-Tagatose 6-phosphate <=> D-Tagatose 1,6-bisphosphate. ITP + D-Tagatose 6-phosphate <=> IDP + D-Tagatose 1,6-bisphosphate (R03239, EC 2.7.1.11). Catalysed by 6-phosphofructokinase 1: pfkA.
* Lactose => alpha-D-Glucose + D-Galactose. Lactose + H2O <=> alpha-D-Glucose + D-Galactose (R01678, EC 3.2.1.23). Catalysed by beta-galactosidase: CGC49_06500, CGC49_06690, CGC49_05430.
* Galactan => D-Galactose. Galactan + H2O <=> D-Galactose + Galactan (R01105, EC 3.2.1.23). Catalysed by beta-galactosidase: CGC49_06500, CGC49_06690, CGC49_05430.
* D-Glucose 1-phosphate <=> alpha-D-Glucose 6-phosphate (R00959, EC 5.4.2.2). Catalysed by phosphoglucomutase: CGC49_11045.

This pathway is Galactose metabolism - Capnocytophaga sp. H4358.
KEGG pathway caph00052
Class: Metabolism > Carbohydrate metabolism
